Protein modification > cysteine disulfide formation > chloroplast > protein disulfide isomerase (LQY1)
Quercus lobata, MapMan bin assignment (PLAZA 5.0)

Identifier: 18.12.2.2
Parent bin: Protein modification > cysteine disulfide formation > chloroplast

Genes assigned to this bin (1):
- LQY1 (DnaJ/Hsp40 cysteine-rich domain superfamily protein)
